Organism: Eucalyptus grandis
Source: MapMan bin assignment (PLAZA 5.0)

Genes assigned to this bin (34):
- LOC104418495 (probable receptor-like protein kinase At2g23200)
- LOC104415423 (receptor-like protein kinase ANXUR1)
- Eucgr.J01484
- LOC104421375 (probable receptor-like protein kinase At4g39110)
- LOC104432722 (receptor-like protein kinase FERONIA)
- LOC104450154 (receptor-like protein kinase THESEUS 1)
- LOC104435590 (receptor-like protein kinase FERONIA)
- LOC104420354 (probable receptor-like protein kinase At2g23200)
- LOC104425582 (probable receptor-like protein kinase At1g30570)
- Eucgr.J01487
- LOC104423665 (receptor-like protein kinase FERONIA)
- LOC104422033 (receptor-like protein kinase FERONIA)
- Eucgr.I00754
- LOC120290450 (probable receptor-like protein kinase At5g61350)
- Eucgr.I00777
- Eucgr.I00752
- LOC104423643 (receptor-like protein kinase FERONIA)
- LOC104420352 (probable receptor-like protein kinase At2g23200)
- Eucgr.L00361
- LOC104422034 (receptor-like protein kinase FERONIA)
- Eucgr.I00757
- LOC104452248 (receptor-like protein kinase ANXUR2)
- LOC104420356 (probable receptor-like protein kinase At5g24010)
- LOC104435589 (receptor-like protein kinase FERONIA)
- LOC104423663 (receptor-like protein kinase FERONIA)
- LOC104422097 (receptor-like protein kinase FERONIA)
- LOC104420357 (probable receptor-like protein kinase At2g23200)
- LOC104423674 (receptor-like protein kinase FERONIA)
- Eucgr.I00778
- LOC104418496 (probable receptor-like protein kinase At5g24010)
- Eucgr.J01489
- Eucgr.H05092
- LOC104423675 (receptor-like protein kinase FERONIA)
- LOC104421837 (probable receptor-like protein kinase At2g39360)

MapMan bin: Protein modification > phosphorylation > TKL protein kinase superfamily > protein kinase (CrlRLK1)
Identifier: 18.4.1.16
Parent bin: Protein modification > phosphorylation > TKL protein kinase superfamily
